One subsystem of AGORA2 Parvimonas micra ATCC 33270, a genome-scale metabolic model of Parvimonas micra ATCC 33270, version 2.01: 7 reactions and 7 genes.
Reactions are grouped by the subsystem they have in other AGORA2 strains.

1. Alanine Racemase, EC 5.1.1.1
   L-alanine ⇌ D-alanine  (cytoplasm)
   Genes: 411465.1.1243.peg

2. D-alanine--D-alanine ligase (EC 6.3.2.4)
   2 D-alanine + ATP → ADP + D-Alanyl-D-alanine + H+ + phosphate  (cytoplasm)
   Genes: 411465.1.peg.890

3. Argininosuccinate Lyase, EC 4.3.2.1
   N(omega)-(L-Arginino)succinate ⇌ L-arginine + Fumarate  (cytoplasm)
   Genes: 411465.1.1531_25.peg

4. Asparagine Synthase (Glutamine-Hydrolysing), EC 6.3.5.4
   L-aspartate + ATP + L-glutamine + H2O → AMP + L-asparagine + L-glutamate + H+ + Diphosphate  (cytoplasm)
   Genes: 411465.1.362_11.peg

5. L-Asparagine Amidohydrolase / Cyanoamino Acid Metabolism / Nitrogen Metabolism Ec:3.5.1.1 Ec:3.5.1.38
   L-asparagine + H2O → L-aspartate + Ammonium  (cytoplasm)
   Genes: 411465.1.1122_16.peg

6. asparagine synthetase, EC 6.3.1.1
   L-aspartate + ATP + Ammonium → AMP + L-asparagine + H+ + Diphosphate  (cytoplasm)
   Genes: 411465.1.1042.peg

7. L-aspartase, EC 4.3.1.1
   L-aspartate → Fumarate + Ammonium  (cytoplasm)
   Genes: 411465.10.peg.451

Genes: 411465.1.peg.890, 411465.1.1243.peg, 411465.1.1531_25.peg, 411465.1.362_11.peg, 411465.1.1042.peg, 411465.10.peg.451, 411465.1.1122_16.peg

Subsystem: Alanine and aspartate metabolism